(R)-pantothenate biosynthesis in Photobacterium aquae

Class: Cofactor biosynthesis. Proteins placed by automatic annotation (unreviewed entries).

Sub-pathway: (R)-pantoate from 3-methyl-2-oxobutanoate
Step 1 of 2: 3-methyl-2-oxobutanoate hydroxymethyltransferase (EC 2.1.2.11). Genes: panB (ABT56_09445, A0A0J1H392)
  (6R)-5,10-methylene-5,6,7,8-tetrahydrofolate + 3-methyl-2-oxobutanoate + H2O = 2-dehydropantoate + (6S)-5,6,7,8-tetrahydrofolate [RHEA:11824]
Step 2 of 2: 2-dehydropantoate 2-reductase (EC 1.1.1.169). Genes: ABT56_10520 (A0A0J1H282)
  (R)-pantoate + NADP(+) = 2-dehydropantoate + NADPH + H(+) [RHEA:16233]

Sub-pathway: (R)-pantothenate from (R)-pantoate and beta-alanine
Step 1 of 1: pantoate--beta-alanine ligase (AMP-forming) (EC 6.3.2.1). Genes: panC (ABT56_09440, A0A0J1H3A9)
  (R)-pantoate + beta-alanine + ATP = (R)-pantothenate + AMP + diphosphate + H(+) [RHEA:10912]
